L-serine biosynthesis in Inhella crocodyli

Class: Amino-acid biosynthesis. Proteins placed by automatic annotation (unreviewed entries).

Sub-pathway: L-serine from 3-phospho-D-glycerate
Step 2 of 3: phosphoserine transaminase (EC 2.6.1.52). Genes: serC (EOD73_04130, A0A3S2XZ74)
  O-phospho-L-serine + 2-oxoglutarate = 3-phosphooxypyruvate + L-glutamate [RHEA:14329]
  4-(phosphooxy)-L-threonine + 2-oxoglutarate = (R)-3-hydroxy-2-oxo-4-phosphooxybutanoate + L-glutamate [RHEA:16573]
Step 3 of 3: phosphoserine phosphatase (EC 3.1.3.3). Genes: serB (EOD73_00515, A0A3S3TBR4)
  O-phospho-D-serine + H2O = D-serine + phosphate [RHEA:24873]
  O-phospho-L-serine + H2O = L-serine + phosphate [RHEA:21208]
